Butanoate metabolism in Aminipila terrae

Class: Lipid metabolism. Proteins placed by automatic annotation (unreviewed entries).

Other members. Genes: Ami3637_06185 (A0A6P1MJ25), Ami3637_00955 (A0A6P1MJG6)
